MapMan bin: Multi-process regulation > Programmed Cell Death (PCD) system > vacuole-mediated cell death > cysteine proteinase (VPE)
Species: Avicennia marina
Database: MapMan bin assignment (PLAZA 5.0)
Identifier: 27.2.4.1
Parent bin: Multi-process regulation > Programmed Cell Death (PCD) system > vacuole-mediated cell death

Genes assigned to this bin (3):
- MSTRG.14045
- MSTRG.1676
- MSTRG.25938
